Pyrimidine metabolism - Alicyclobacillus acidoterrestris
KEGG pathway aaco00240
Organism: Alicyclobacillus acidoterrestris (Prokaryotes > Bacteria > Bacilli > Alicyclobacillus)
Genes are placed on KEGG's reference pathway by orthology. The organism may not use every step.
Class: Metabolism > Nucleotide metabolism

Pyrimidine degradation, uracil => beta-alanine, thymine => 3-aminoisobutanoate (module M00046, complete in this genome):
(1) Uracil <=> 5,6-Dihydrouracil. 5,6-Dihydrouracil + NAD+ <=> Uracil + NADH + H+ (R00977, EC 1.3.1.1). Catalysed by dihydropyrimidine dehydrogenase (NAD+) subunit PreT: K1I37_05840; dihydropyrimidine dehydrogenase (NAD+) subunit PreA: preA (K1I37_05845).
(2) 5,6-Dihydrouracil <=> 3-Ureidopropionate. 5,6-Dihydrouracil + H2O <=> 3-Ureidopropionate (R02269, EC 3.5.2.2). Catalysed by dihydropyrimidinase: hydA (K1I37_05835).
(3) 3-Ureidopropionate => beta-Alanine. 3-Ureidopropionate + H2O <=> beta-Alanine + CO2 + Ammonia (R00905, EC 3.5.1.6). Catalysed by beta-ureidopropionase / N-carbamoyl-L-amino-acid hydrolase: K1I37_17600.
(4) New starting compound: Thymine <=> (R)-5,6-Dihydrothymine. (R)-5,6-Dihydrothymine + NAD+ <=> Thymine + NADH + H+ (R11026, EC 1.3.1.1). Catalysed by dihydropyrimidine dehydrogenase (NAD+) subunit PreT: K1I37_05840; dihydropyrimidine dehydrogenase (NAD+) subunit PreA: preA.
(5) (R)-5,6-Dihydrothymine <=> (R)-3-Ureidoisobutyrate. (R)-5,6-Dihydrothymine + H2O <=> (R)-3-Ureidoisobutyrate (R03055, EC 3.5.2.2). Catalysed by dihydropyrimidinase: hydA.
(6) (R)-3-Ureidoisobutyrate => (R)-3-Amino-2-methylpropanoate. (R)-3-Ureidoisobutyrate + H2O <=> (R)-3-Amino-2-methylpropanoate + CO2 + Ammonia (R04666, EC 3.5.1.6). Catalysed by beta-ureidopropionase / N-carbamoyl-L-amino-acid hydrolase: K1I37_17600.

Pyrimidine deoxyribonucleotide biosynthesis, UDP => dTTP (module M00938, complete in this genome):
(1) UDP => dUDP. dUDP + Thioredoxin disulfide + H2O <=> Thioredoxin + UDP (R02018, EC 1.17.4.1). Catalysed by ribonucleoside-diphosphate reductase alpha chain: nrdE (K1I37_19385), K1I37_13000, K1I37_14885; ribonucleoside-diphosphate reductase beta chain: nrdF (K1I37_19380).
(2) dUDP <=> dUTP. ATP + dUDP <=> ADP + dUTP (R02331, EC 2.7.4.6). Catalysed by nucleoside-diphosphate kinase: ndk (K1I37_11745).
(3) dUTP => dUMP. dUTP + H2O <=> dUMP + Diphosphate (R02100, EC 3.6.1.23). Catalysed by dUTP diphosphatase: dut (K1I37_10325), K1I37_14815.
(4) dUMP => dTMP. 5,10-Methylenetetrahydrofolate + dUMP + NADPH + H+ <=> Tetrahydrofolate + dTMP + NADP+ (R06613, EC 2.1.1.148). Catalysed by thymidylate synthase (FAD): thyX (K1I37_15170).
(5) dTMP => dTDP. ATP + dTMP <=> ADP + dTDP (R02094, EC 2.7.4.9). Catalysed by dTMP kinase: tmk (K1I37_01230).
(6) dTDP <=> dTTP. ATP + dTDP <=> ADP + dTTP (R02093, EC 2.7.4.6). Catalysed by nucleoside-diphosphate kinase: ndk.

Pyrimidine ribonucleotide biosynthesis, UMP => UDP/UTP,CDP/CTP (module M00052, complete in this genome):
(1) UMP <=> UDP. ATP + UMP <=> ADP + UDP (R00158, EC 2.7.4.22). Catalysed by uridylate kinase: pyrH (K1I37_10220).
(2) UDP <=> UTP. ATP + UDP <=> ADP + UTP (R00156, EC 2.7.4.6). Catalysed by nucleoside-diphosphate kinase: ndk.
(3) UTP => CTP. ATP + UTP + Ammonia <=> ADP + Orthophosphate + CTP (R00571, EC 6.3.4.2). Catalysed by CTP synthase: K1I37_02740. Alternatively: ATP + UTP + L-Glutamine + H2O <=> ADP + Orthophosphate + CTP + L-Glutamate (R00573, EC 6.3.4.2). Catalysed by CTP synthase: K1I37_02740.
(4) CTP <=> CDP. ATP + CDP <=> ADP + CTP (R00570, EC 2.7.4.6). Catalysed by nucleoside-diphosphate kinase: ndk.

Deoxyribonucleotide biosynthesis, ADP/GDP/CDP/UDP => dATP/dGTP/dCTP/dUTP (module M00053, complete in this genome):
(1) ADP => dADP. dADP + Thioredoxin disulfide + H2O <=> Thioredoxin + ADP (R02017, EC 1.17.4.1). Catalysed by ribonucleoside-diphosphate reductase alpha chain: nrdE, K1I37_13000, K1I37_14885; ribonucleoside-diphosphate reductase beta chain: nrdF.
(2) dADP => dATP. ATP + dADP <=> ADP + dATP (R01137, EC 2.7.4.6). Catalysed by nucleoside-diphosphate kinase: ndk.
(3) New starting compound: GDP => dGDP. dGDP + Thioredoxin disulfide + H2O <=> GDP + Thioredoxin (R02019, EC 1.17.4.1). Catalysed by ribonucleoside-diphosphate reductase alpha chain: nrdE, K1I37_13000, K1I37_14885; ribonucleoside-diphosphate reductase beta chain: nrdF.
(4) dGDP => dGTP. ATP + dGDP <=> ADP + dGTP (R01857, EC 2.7.4.6). Catalysed by nucleoside-diphosphate kinase: ndk.
(5) New starting compound: CDP => dCDP. dCDP + Thioredoxin disulfide + H2O <=> Thioredoxin + CDP (R02024, EC 1.17.4.1). Catalysed by ribonucleoside-diphosphate reductase alpha chain: nrdE, K1I37_13000, K1I37_14885; ribonucleoside-diphosphate reductase beta chain: nrdF.
(6) dCDP <=> dCTP. ATP + dCDP <=> ADP + dCTP (R02326, EC 2.7.4.6). Catalysed by nucleoside-diphosphate kinase: ndk.
(7) New starting compound: UDP => dUDP. Reaction R02018 (nrdE, K1I37_13000, K1I37_14885, nrdF), as in step 1 of module M00938.
(8) dUDP <=> dUTP. Reaction R02331 (ndk), as in step 2 of module M00938.

De novo pyrimidine biosynthesis, glutamine (+ PRPP) => UMP (module M00051, partly present):
(1) L-Glutamine => Carbamoyl phosphate. 2 ATP + L-Glutamine + HCO3- + H2O <=> 2 ADP + Orthophosphate + L-Glutamate + Carbamoyl phosphate (R00575, EC 6.3.5.5). Catalysed by carbamoyl-phosphate synthase large subunit: carB (K1I37_09240); carbamoyl-phosphate synthase small subunit: carA (K1I37_09235).
(2) Carbamoyl phosphate => N-Carbamoyl-L-aspartate. Carbamoyl phosphate + L-Aspartate <=> Orthophosphate + N-Carbamoyl-L-aspartate (R01397, EC 2.1.3.2). Catalysed by aspartate carbamoyltransferase catalytic subunit: pyrB (K1I37_09225).
(3) N-Carbamoyl-L-aspartate <=> (S)-Dihydroorotate. (S)-Dihydroorotate + H2O <=> N-Carbamoyl-L-aspartate (R01993, EC 3.5.2.3). Catalysed by dihydroorotase: K1I37_09230, K1I37_13420.
(4) (S)-Dihydroorotate <=> Orotate. (S)-Dihydroorotate + Quinone <=> Orotate + Hydroquinone (R01868, EC 1.3.5.2). Catalysed by dihydroorotate dehydrogenase: K1I37_07665.
(5) Orotate + 5-Phospho-alpha-D-ribose 1-diphosphate <=> Orotidine 5'-phosphate. Orotidine 5'-phosphate + Diphosphate <=> Orotate + 5-Phospho-alpha-D-ribose 1-diphosphate (R01870, EC 2.4.2.10). Catalysed by orotate phosphoribosyltransferase: pyrE (K1I37_09250).
(6) Orotidine 5'-phosphate => UMP. Orotidine 5'-phosphate <=> UMP + CO2 (R00965, EC 4.1.1.23). Catalysed by orotidine-5'-phosphate decarboxylase: pyrF (K1I37_09245).

Further reactions:
Uracil => (Z)-3-Ureidoacrylate peracid. Uracil + Reduced FMN + Oxygen <=> (Z)-3-Ureidoacrylate peracid + FMN (R09936, EC 1.14.99.46). Catalysed by pyrimidine oxygenase: K1I37_05850.
Uracil => UMP. UMP + Diphosphate <=> Uracil + 5-Phospho-alpha-D-ribose 1-diphosphate (R00966, EC 2.4.2.9). Catalysed by uracil phosphoribosyltransferase: upp (K1I37_02845); pyrimidine operon attenuation protein / uracil phosphoribosyltransferase: pyrR (K1I37_09220).
UMP => Uridine. UMP + H2O <=> Uridine + Orthophosphate (R00963, EC 3.1.3.5). Catalysed by 5'/3'-nucleotidase: surE (K1I37_11425).
Uridine => UMP. ATP + Uridine <=> ADP + UMP (R00964, EC 2.7.1.48). Catalysed by uridine kinase: udk (K1I37_02625).
Uridine => UMP. UTP + Uridine <=> UDP + UMP (R00967). Catalysed by uridine kinase: udk.
Uridine => UMP. GTP + Uridine <=> GDP + UMP (R00968, EC 2.7.1.48). Catalysed by uridine kinase: udk.
Uridine => UMP. ITP + Uridine <=> IDP + UMP (R00970). Catalysed by uridine kinase: udk.
Uridine => UMP. dGTP + Uridine <=> dGDP + UMP (R01880). Catalysed by uridine kinase: udk.
Uridine => UMP. dTTP + Uridine <=> dTDP + UMP (R02097). Catalysed by uridine kinase: udk.
Uridine => UMP. dCTP + Uridine <=> dCDP + UMP (R02327). Catalysed by uridine kinase: udk.
Uridine => UMP. dUTP + Uridine <=> dUDP + UMP (R02332). Catalysed by uridine kinase: udk.
dUMP => dUDP. ATP + dUMP <=> ADP + dUDP (R02098, EC 2.7.4.9). Catalysed by dTMP kinase: tmk.
dUMP => Deoxyuridine. dUMP + H2O <=> Deoxyuridine + Orthophosphate (R02102, EC 3.1.3.5). Catalysed by 5'/3'-nucleotidase: surE.
Deoxyuridine => dUMP. ATP + Deoxyuridine <=> ADP + dUMP (R02099, EC 2.7.1.21). Catalysed by thymidine kinase: K1I37_01010.
dTMP => Thymidine. dTMP + H2O <=> Thymidine + Orthophosphate (R01569, EC 3.1.3.5). Catalysed by 5'/3'-nucleotidase: surE.
Thymidine => dTMP. ATP + Thymidine <=> ADP + dTMP (R01567, EC 2.7.1.21). Catalysed by thymidine kinase: K1I37_01010.
dTTP => dTMP. dTTP + H2O <=> dTMP + Diphosphate (R11323, EC 3.6.1.-). Catalysed by nucleoside triphosphate pyrophosphatase: K1I37_07130.
UTP => UMP. UTP + H2O <=> UMP + Diphosphate (R00662, EC 3.6.1.-). Catalysed by nucleoside triphosphate pyrophosphatase: K1I37_07130.
CTP => CMP. CTP + H2O <=> CMP + Diphosphate (R00515, EC 3.6.1.-). Catalysed by nucleoside triphosphate pyrophosphatase: K1I37_07130.
Cytidine => CMP. ATP + Cytidine <=> ADP + CMP (R00513, EC 2.7.1.48). Catalysed by uridine kinase: udk.
CMP => Cytidine. CMP + H2O <=> Cytidine + Orthophosphate (R00511, EC 3.1.3.5). Catalysed by 5'/3'-nucleotidase: surE.
Cytidine => CMP. UTP + Cytidine <=> UDP + CMP (R00516). Catalysed by uridine kinase: udk.
CMP <=> CDP. ATP + CMP <=> ADP + CDP (R00512, EC 2.7.4.25). Catalysed by CMP/dCMP kinase: cmk (K1I37_11825).
dCMP => dUMP. dCMP + H2O <=> dUMP + Ammonia (R01663, EC 3.5.4.12). Catalysed by dCMP deaminase: K1I37_01425.
dCMP => Deoxycytidine. dCMP + H2O <=> Deoxycytidine + Orthophosphate (R01664, EC 3.1.3.5). Catalysed by 5'/3'-nucleotidase: surE.
dCMP <=> dCDP. ATP + dCMP <=> ADP + dCDP (R01665, EC 2.7.4.25). Catalysed by CMP/dCMP kinase: cmk.
2'-Deoxy-5-hydroxymethylcytidine-5'-diphosphate => 2'-Deoxy-5-hydroxymethylcytidine-5'-triphosphate. 2'-Deoxy-5-hydroxymethylcytidine-5'-diphosphate + ATP <=> 2'-Deoxy-5-hydroxymethylcytidine-5'-triphosphate + ADP (R00139, EC 2.7.4.6). Catalysed by nucleoside-diphosphate kinase: ndk.
Deoxycytidine => Deoxyuridine. Deoxycytidine + H2O <=> Deoxyuridine + Ammonia (R02485, EC 3.5.4.5). Catalysed by cytidine deaminase: K1I37_05355.
Cytidine => CMP. GTP + Cytidine <=> GDP + CMP (R00517, EC 2.7.1.48). Catalysed by uridine kinase: udk.
Cytidine => CMP. dATP + Cytidine <=> dADP + CMP (R01548). Catalysed by uridine kinase: udk.
Cytidine => Uridine. Cytidine + H2O <=> Uridine + Ammonia (R01878, EC 3.5.4.5). Catalysed by cytidine deaminase: K1I37_05355.
Cytidine => CMP. dGTP + Cytidine <=> dGDP + CMP (R02091). Catalysed by uridine kinase: udk.
Cytidine => CMP. dCTP + Cytidine <=> dCDP + CMP (R02371). Catalysed by uridine kinase: udk.
Cytidine => CMP. dUTP + Cytidine <=> dUDP + CMP (R02372). Catalysed by uridine kinase: udk.
2',3'-Cyclic UMP => 3'-UMP. 2',3'-Cyclic UMP + H2O <=> 3'-UMP (R03538, EC 3.1.4.16). Catalysed by 2',3'-cyclic-nucleotide 2'-phosphodiesterase: K1I37_10435.
3'-UMP => Uridine. 3'-UMP + H2O <=> Uridine + Orthophosphate (R01877, EC 3.1.3.6). Catalysed by 5'/3'-nucleotidase: surE.
2',3'-Cyclic CMP => 3'-CMP. 2',3'-Cyclic CMP + H2O <=> 3'-CMP (R03929, EC 3.1.4.16). Catalysed by 2',3'-cyclic-nucleotide 2'-phosphodiesterase: K1I37_10435.
3'-CMP => Cytidine. 3'-CMP + H2O <=> Cytidine + Orthophosphate (R02370, EC 3.1.3.6). Catalysed by 5'/3'-nucleotidase: surE.

Modules complete in this genome:
Pyrimidine degradation, uracil => beta-alanine, thymine => 3-aminoisobutanoate (M00046)
Pyrimidine ribonucleotide biosynthesis, UMP => UDP/UTP,CDP/CTP (M00052)
Deoxyribonucleotide biosynthesis, ADP/GDP/CDP/UDP => dATP/dGTP/dCTP/dUTP (M00053)
Pyrimidine deoxyribonucleotide biosynthesis, UDP => dTTP (M00938)
